Organism: Flagellimonas lutimaris. Proteins placed by automatic annotation (unreviewed entries).

Sub-pathway: 1-deoxy-D-xylulose 5-phosphate from D-glyceraldehyde 3-phosphate and pyruvate
Step 1 of 1: 1-deoxy-D-xylulose-5-phosphate synthase (EC 2.2.1.7). Genes: dxs (D2V08_07190, A0A3A1N8G5)
  D-glyceraldehyde 3-phosphate + pyruvate + H(+) = 1-deoxy-D-xylulose 5-phosphate + CO2 [RHEA:12605]

Pathway: 1-deoxy-D-xylulose 5-phosphate biosynthesis (metabolic intermediate biosynthesis) in Flagellimonas lutimaris.
